A KEGG organism pathway
Organism: Serinus canaria (common canary) (Eukaryotes > Animals > Birds > Passeriformes)
The steps and any description are KEGG's general ones. This genome's genes are matched to them by orthology.

Interactions and regulation (reference wiring, genes placed by orthology)
* SEC13/SEC31B/SEC31A binds SEC23B group (SEC23B, SEC23A, SEC24C, SEC24A, SEC24D, SEC24B) and SAR1B/SAR1A.
* ERO1A/ERO1B activates P4HB group (P4HB, PDIA4, PDIA6, ERP29, TXNDC5).
* 103825275 [BCAP31] binds the complex of SSR1/SSR2/SSR3 + SEC61A2 group (SEC61A2, SEC61A1, SEC61B, SEC61G).
* SVIP inhibits UBXN4 group (UBXN4, UBXN2A, UBXN6, NSFL1C) and NPLOC4.
* SVIP binds VCP/103824680 [VCP].
* UBXN4 group binds VCP/103824680 [VCP].
* NPLOC4 binds VCP/103824680 [VCP] and UFD1.
* EIF2AK3 phosphorylates EIF2S1.
* EIF2AK3 activates NFE2L2.
* EIF2S1 activates ATF4.
* WFS1 inhibits ATF6.
* ERN2/ERN1 activates TRAF2 and XBP1.
* TRAF2 activates MAP3K5.
* BCL2 inhibits BAK1.
* BAK1 activates CAPN11/CAPN1/CAPN2.

Genes
* OST4 (108963945): dolichyl-diphosphooligosaccharide---protein glycosyltransferase subunit 4 [K00730]
* MAN1A1 (103818314): LOW QUALITY PROTEIN: mannosyl-oligosaccharide 1,2-alpha-mannosidase IA [K01230; EC 3.2.1.113]
* MAN1C1 (103823519): mannosyl-oligosaccharide 1,2-alpha-mannosidase IC [K01230; EC 3.2.1.113]
* MAN1A2 (103827137): mannosyl-oligosaccharide 1,2-alpha-mannosidase IB [K01230; EC 3.2.1.113]
* CAPN11 (103817882): calpain-11 isoform X2 [K01367; EC 3.4.22.52]
* CAPN1 (103824981): calpain-1 catalytic subunit [K01367; EC 3.4.22.52]
* NGLY1 (103812936): peptide-N4-(N-acetyl-beta-glucosaminyl)asparagine amidase [K01456; EC 3.5.1.52]
* BCL2 (108964924): apoptosis regulator Bcl-2 isoform X2 [K02161]
* SKP1 (103817252): S-phase kinase-associated protein 1 [K03094]
* TRAF2 (103819084): TNF receptor-associated factor 2 isoform X1 [K03173; EC 2.3.2.27]
* EIF2S1 (103826595): translation initiation factor 2 subunit 1 [K03237]
* HSPA8 (103823628): heat shock cognate 71 kDa protein [K03283]
* CUL1 (103819366): cullin-1 isoform X1 [K03347]
* CAPN2 (103819275): calpain-2 catalytic subunit [K03853; EC 3.4.22.53]
* RBX1 (103813288): E3 ubiquitin-protein ligase RBX1 [K03868; EC 2.3.2.32]
* HSP90AB1 (103817905): heat shock protein HSP 90-beta isoform X1 [K04079]
* HSP90AA1 (103826421): heat shock protein HSP 90-alpha [K04079]
* ATF4 (103813275): cyclic AMP-dependent transcription factor ATF-4 [K04374]
* MAP3K5 (103818465): mitogen-activated protein kinase kinase kinase 5 [K04426; EC 2.7.11.25]
* MAPK8 (103813947): mitogen-activated protein kinase 8 isoform X1 [K04440; EC 2.7.11.24]
* MAPK9 (103817284): mitogen-activated protein kinase 9 isoform X1 [K04440; EC 2.7.11.24]
* MAPK10 (103826066): mitogen-activated protein kinase 10 isoform X1 [K04440; EC 2.7.11.24]
* UBQLN1 (103822970): ubiquilin [K04523]
* UBQLN4 (103824062): ubiquilin [K04523]
* UBE2J2 (103820904): ubiquitin-conjugating enzyme E2 J2 [K04554; EC 2.3.2.23]
* UBE2G2 (103815521): ubiquitin-conjugating enzyme E2 G2 [K04555; EC 2.3.2.23]
* PRKN (103821619): parkin [K04556; EC 2.3.2.31]
* NFE2L2 (103814459): nuclear factor erythroid 2-related factor 2 [K05638]
* UBE2D1 (103814066): ubiquitin-conjugating enzyme E2 D [K06689; EC 2.3.2.23]
* UBE2D2 (103817219): ubiquitin-conjugating enzyme E2 D [K06689; EC 2.3.2.23]
* UBE2D3 (103826025): ubiquitin-conjugating enzyme E2 D [K06689; EC 2.3.2.23]
* STT3B (103812945): dolichyl-diphosphooligosaccharide--protein glycosyltransferase subunit STT3B [K07151; EC 2.4.99.18]
* STT3A (103822799): dolichyl-diphosphooligosaccharide--protein glycosyltransferase subunit STT3A [K07151; EC 2.4.99.18]
* SEC61G (108962580): protein transport protein SEC61 subunit gamma and related proteins [K07342]
* MBTPS2 (103815923): membrane-bound transcription factor site-2 protease [K07765; EC 3.4.24.85]
* SAR1B (103817255): GTP-binding protein SAR1 [K07953; EC 3.6.5.-]
* SAR1A (103823718): GTP-binding protein SAR1 [K07953; EC 3.6.5.-]
* CANX (103817292): calnexin isoform X1 [K08054]
* PDIA3 (103816288): protein disulfide-isomerase A3 [K08056; EC 5.3.4.1]
* CALR (108964214): ENHANCER OF AG-4 protein 2-like [K08057]
* MBTPS1 (103816646): membrane-bound transcription factor site-1 protease [K08653; EC 3.4.21.112]
* ERN2 (103817561): serine/threonine-protein kinase/endoribonuclease IRE1 [K08852; EC 2.7.11.1, 3.1.26.-]
* ERN1 (103819783): serine/threonine-protein kinase/endoribonuclease IRE1 [K08852; EC 2.7.11.1, 3.1.26.-]
* EIF2AK3 (103823471): eukaryotic translation initiation factor 2-alpha kinase 3 [K08860; EC 2.7.11.1]
* XBP1 (103818106): X box-binding protein 1 [K09027]
* ATF6 (103824317): cyclic AMP-dependent transcription factor ATF-6 alpha [K09054]
* SEC61B (103815688): protein transport protein SEC61 subunit beta [K09481]
* HSPA4L (103821439): heat shock 70 kDa protein 4L [K09485]
* HSPH1 (103827351): heat shock protein 105 kDa isoform X1 [K09485]
* HYOU1 (103822823): hypoxia up-regulated protein 1 [K09486]
* HSP90B1 (103813181): endoplasmin [K09487]
* HSPA5 (103818919): endoplasmic reticulum chaperone BiP [K09490; EC 5.6.1.10]
* DNAJA1 (103821835): dnaJ homolog subfamily A member 1 [K09502]
* 103825375: dnaJ homolog subfamily A member 1-like [K09502]
* DNAJA2 (103816612): dnaJ homolog subfamily A member 2 isoform X2 [K09503]
* DNAJB2 (103814373): dnaJ homolog subfamily B member 2 isoform X1 [K09508]
* DNAJB11 (103815489): dnaJ homolog subfamily B member 11 [K09517]
* DNAJB12 (103823712): dnaJ homolog subfamily B member 12 isoform X1 [K09518]
* DNAJC1 (103813096): dnaJ homolog subfamily C member 1 isoform X2 [K09521]
* DNAJC3 (103812284): dnaJ homolog subfamily C member 3 [K09523]
* DNAJC5B (103812652): dnaJ homolog subfamily C member 5B [K09525]
* DNAJC5 (103818700): dnaJ homolog subfamily C member 5 [K09525]
* DNAJC5G (103824595): dnaJ homolog subfamily C member 5G [K09525]
* DNAJC10 (103814471): dnaJ homolog subfamily C member 10 [K09530; EC 1.8.4.-]
* SEC63 (103822269): translocation protein SEC63 homolog [K09540]
* CRYAA (103815756): alpha-crystallin A chain [K09541]
* CRYAB (103822989): alpha-crystallin B chain [K09542]
* BAG1 (103815522): BAG family molecular chaperone regulator 1 isoform X1 [K09555]
* BAG2 (103819853): BAG family molecular chaperone regulator 2 [K09556]
* STUB1 (103817773): E3 ubiquitin-protein ligase CHIP [K09561; EC 2.3.2.27]
* P4HB (103819916): protein disulfide-isomerase [K09580; EC 5.3.4.1]
* PDIA4 (103819368): protein disulfide-isomerase A4 [K09582; EC 5.3.4.1]
* PDIA6 (103820566): protein disulfide-isomerase A6 [K09584; EC 5.3.4.1]
* ERP29 (103818304): endoplasmic reticulum protein 29 [K09586]
* LMAN1 (103824390): lectin, mannose-binding 1 [K10080]
* LMAN2 (103817370): lectin, mannose-binding 2 [K10082]
* EDEM1 (103823701): ER degradation enhancer, mannosidase alpha-like 1 [K10084]
* EDEM2 (103818594): ER degradation enhancer, mannosidase alpha-like 2 [K10085]
* EDEM3 (103814811): ER degradation enhancer, mannosidase alpha-like 3 [K10086]
* 103820853: F-box protein 2 [K10099]
* 103820852: F-box protein 6 [K10100]
* UBE2G1 (103820055): ubiquitin-conjugating enzyme E2 G1 [K10575; EC 2.3.2.23]
* UBE2J1 (103819236): ubiquitin-conjugating enzyme E2 J1 [K10578; EC 2.3.2.23]
* UBE4B (103820776): ubiquitin conjugation factor E4 B [K10597; EC 2.3.2.27]
* SYVN1 (108963869): E3 ubiquitin-protein ligase synoviolin [K10601; EC 2.3.2.27]
* AMFR (103816656): E3 ubiquitin-protein ligase AMFR [K10636; EC 2.3.2.36]
* MARCHF6 (103821792): E3 ubiquitin-protein ligase MARCH6 [K10661; EC 2.3.2.27]
* RNF185 (103818030): E3 ubiquitin-protein ligase RNF5/185 [K10666; EC 2.3.2.27]
* RAD23B (103823233): UV excision repair protein RAD23 [K10839]
* ERO1A (103826837): ERO1-like protein alpha [K10950; EC 1.8.4.-]
* SEC61A2 (103813571): protein transport protein SEC61 subunit alpha [K10956]
* SEC61A1 (103817022): protein transport protein SEC61 subunit alpha [K10956]
* ERO1B (103818569): ERO1-like protein beta [K10976; EC 1.8.4.-]
* DERL1 (103814361): Derlin-1 [K11519]
* UGGT2 (103812607): UDP-glucose:glycoprotein glucosyltransferase 2 isoform X2 [K11718; EC 2.4.1.-]
* UGGT1 (103815526): UDP-glucose:glycoprotein glucosyltransferase 1 isoform X1 [K11718; EC 2.4.1.-]
* ATXN3 (103826471): ataxin-3 [K11863; EC 3.4.22.-]
* SEC62 (103815593): translocation protein SEC62 [K12275]
* RPN1 (103817018): dolichyl-diphosphooligosaccharide--protein glycosyltransferase subunit 1 [K12666]
* RPN2 (103818612): dolichyl-diphosphooligosaccharide--protein glycosyltransferase subunit 2 [K12667]
* DAD1 (103821560): dolichyl-diphosphooligosaccharide--protein glycosyltransferase subunit DAD1 [K12668]
* DDOST (103820873): dolichyl-diphosphooligosaccharide--protein glycosyltransferase 48 kDa subunit [K12670]
* SSR1 (103815167): translocon-associated protein subunit alpha [K13249]
* SSR2 (103824718): translocon-associated protein subunit beta [K13250]
* SSR3 (103815261): translocon-associated protein subunit gamma [K13251]
* VCP (103822935): LOW QUALITY PROTEIN: transitional endoplasmic reticulum ATPase [K13525]
* 103824680: transitional endoplasmic reticulum ATPase-like [K13525]
* YOD1 (103822324): ubiquitin thioesterase OTU1 [K13719; EC 3.1.2.-]
* TXNDC5 (103815754): thioredoxin domain-containing protein 5 [K13984; EC 5.3.4.1]
* DERL3 (103818235): Derlin-2/3 [K13989]
* DERL2 (103820061): Derlin-2/3 [K13989]
* CKAP4 (103813194): cytoskeleton-associated protein 4 [K13999]
* RRBP1 (103819222): ribosome-binding protein 1 [K14000]
* SIL1 (103823782): nucleotide exchange factor SIL1 [K14001]
* SEC13 (103824153): protein SEC13 homolog [K14004]
* SEC31B (103813967): protein transport protein SEC31 [K14005]
* SEC31A (103826061): protein transport protein SEC31 [K14005]
* SEC23B (103819215): protein transport protein SEC23 [K14006]
* SEC23A (103826541): protein transport protein SEC23 [K14006]
* SEC24C (103813992): protein transport protein SEC24 [K14007]
* SEC24A (103817256): protein transport protein SEC24 [K14007]
* SEC24D (103821428): protein transport protein SEC24 [K14007]
* SEC24B (103826005): protein transport protein SEC24 [K14007]
* ERLEC1 (103819327): endoplasmic reticulum lectin 1 [K14008]
* 103825275: B-cell receptor-associated protein 31 [K14009]
* TRAM1 (103812776): translocating chain-associated membrane protein 1 [K14010]
* UBXN6 (103822064): UBX domain-containing protein 6 [K14011]
* NSFL1C (103818686): UBX domain-containing protein 1 [K14012]
* SVIP (103823612): small VCP/p97-interacting protein [K14014]
* NPLOC4 (103819951): nuclear protein localization protein 4 [K14015]
* UFD1 (103818078): ubiquitin fusion degradation protein 1 [K14016]
* PLAA (103821830): phospholipase A-2-activating protein [K14018]
* WFS1 (103824125): wolfamin [K14020]
* BAK1 (103823354): bcl-2 homologous antagonist/killer [K14021]
* SELENOS (103816228): selenoprotein S [K14025]
* SEL1L (103826490): SEL1 protein [K14026]
* HERPUD1 (103816709): homocysteine-responsive endoplasmic reticulum-resident ubiquitin-like domain member 1 protein [K14027]
* MAGT1 (103816342): magnesium transporter protein 1 [K19478]
* TUSC3 (103826196): tumor suppressor candidate 3 [K19478]
* MAN1B1 (103819092): endoplasmic reticulum mannosyl-oligosaccharide 1,2-alpha-mannosidase [K23741; EC 3.2.1.209]
* UBXN4 (103814277): UBX domain-containing protein 1/4 [K24348]
* UBXN2A (103820903): UBX domain-containing protein 2A [K24349]
* OSTC (103826007): oligosaccharyltransferase complex subunit OSTC [K26501]
* TMEM258 (103822153): transmembrane protein 258 [K26502]
* KRTCAP2 (103823956): keratinocyte-associated protein 2 [K28202]

This pathway is Protein processing in endoplasmic reticulum - Serinus canaria (common canary).
KEGG pathway scan04141
Class: Genetic Information Processing > Folding, sorting and degradation
